7-cyano-7-deazaguanine biosynthesis in Candidatus Entotheonella factor

Class: Purine metabolism. Proteins placed by automatic annotation (unreviewed entries).

Member: 6-carboxytetrahydropterin synthase (EC 4.1.2.50). Genes: ETSY1_30720 (W4LBY5)
  7,8-dihydroneopterin 3'-triphosphate + H2O = 6-carboxy-5,6,7,8-tetrahydropterin + triphosphate + acetaldehyde + 2 H(+) [RHEA:27966]
